Organism: Medicago truncatula
Source: MapMan bin assignment (PLAZA 5.0)

Genes assigned to this bin (6):
Medtr0275s0010, Medtr0590s0010, Medtr7g022440, Medtr6g022860, Medtr7g037440, Medtr7g111760

MapMan bin: Carbohydrate metabolism > oxidative pentose phosphate pathway > oxidative phase > glucose-6-phosphate dehydrogenase
Identifier: 3.9.1.1
Parent bin: Carbohydrate metabolism > oxidative pentose phosphate pathway > oxidative phase
